Organism: Anoxybacillus flavithermus. Proteins placed by automatic annotation (unreviewed entries).

Sub-pathway: 5-aminolevulinate from L-glutamyl-tRNA(Glu)
Step 1 of 2: glutamyl-tRNA reductase (EC 1.2.1.70). Genes: hemA (TAF16_2324, A0A178T6B1)
  (S)-4-amino-5-oxopentanoate + tRNA(Glu) + NADP(+) = L-glutamyl-tRNA(Glu) + NADPH + H(+) [RHEA:12344]
Step 2 of 2: glutamate-1-semialdehyde 2,1-aminomutase (EC 5.4.3.8). Genes: hemL (TAF16_2667, A0A178T500), hemL (TAF16_2319, A0A178T719)
  (S)-4-amino-5-oxopentanoate = 5-aminolevulinate [RHEA:14265]

Sub-pathway: coproporphyrinogen-III from 5-aminolevulinate
Step 1 of 4: porphobilinogen synthase (EC 4.2.1.24). Genes: TAF16_2320 (A0A178T7M2)
  2 5-aminolevulinate = porphobilinogen + 2 H2O + H(+) [RHEA:24064]
Step 3 of 4: uroporphyrinogen-III synthase (EC 4.2.1.75). Genes: TAF16_2321 (A0A178TV13)
  hydroxymethylbilane = uroporphyrinogen III + H2O [RHEA:18965]
Step 4 of 4: uroporphyrinogen decarboxylase (EC 4.1.1.37). Genes: hemE (TAF16_1520, A0A178TGB2)
  uroporphyrinogen III + 4 H(+) = coproporphyrinogen III + 4 CO2 [RHEA:19865]

Pathway: protoporphyrin-IX biosynthesis (porphyrin-containing compound metabolism) in Anoxybacillus flavithermus.
